Organism: Vibrio tetraodonis subsp. pristinus. Proteins placed by automatic annotation (unreviewed entries).

Sub-pathway: IMP from 5-formamido-1-(5-phospho-D-ribosyl)imidazole-4-carboxamide
Step 1 of 1: IMP cyclohydrolase (EC 3.5.4.10); phosphoribosylaminoimidazolecarboxamide formyltransferase (EC 2.1.2.3). Genes: purH (GTG28_17225, A0A6L8LXY7)
  IMP + H2O = 5-formamido-1-(5-phospho-D-ribosyl)imidazole-4-carboxamide [RHEA:18445]
  (6R)-10-formyltetrahydrofolate + 5-amino-1-(5-phospho-beta-D-ribosyl)imidazole-4-carboxamide = 5-formamido-1-(5-phospho-D-ribosyl)imidazole-4-carboxamide + (6S)-5,6,7,8-tetrahydrofolate [RHEA:22192]

Sub-pathway: N(1)-(5-phospho-D-ribosyl)glycinamide from 5-phospho-alpha-D-ribose 1-diphosphate
Step 1 of 2: amidophosphoribosyltransferase (EC 2.4.2.14). Genes: purF (GTG28_11265, A0A6L8LWD9)
  5-phospho-beta-D-ribosylamine + L-glutamate + diphosphate = 5-phospho-alpha-D-ribose 1-diphosphate + L-glutamine + H2O [RHEA:14905]
Step 2 of 2: phosphoribosylamine--glycine ligase (EC 6.3.4.13). Genes: purD (GTG28_17220, A0A6L8M1J1)
  5-phospho-beta-D-ribosylamine + glycine + ATP = N(1)-(5-phospho-beta-D-ribosyl)glycinamide + ADP + phosphate + H(+) [RHEA:17453]

Sub-pathway: N(2)-formyl-N(1)-(5-phospho-D-ribosyl)glycinamide from N(1)-(5-phospho-D-ribosyl)glycinamide (10-formyl THF route)
Step 1 of 1: phosphoribosylglycinamide formyltransferase 1 (EC 2.1.2.2). Genes: purN (GTG28_00725, A0A6L8LRK1)
  N(1)-(5-phospho-beta-D-ribosyl)glycinamide + (6R)-10-formyltetrahydrofolate = N(2)-formyl-N(1)-(5-phospho-beta-D-ribosyl)glycinamide + (6S)-5,6,7,8-tetrahydrofolate + H(+) [RHEA:15053]

Sub-pathway: 5-amino-1-(5-phospho-D-ribosyl)imidazole from N(2)-formyl-N(1)-(5-phospho-D-ribosyl)glycinamide
Step 1 of 2: phosphoribosylformylglycinamidine synthase (EC 6.3.5.3). Genes: purL (GTG28_00640, A0A6L8LSY3)
  N(2)-formyl-N(1)-(5-phospho-beta-D-ribosyl)glycinamide + L-glutamine + ATP + H2O = 2-formamido-N(1)-(5-O-phospho-beta-D-ribosyl)acetamidine + L-glutamate + ADP + phosphate + H(+) [RHEA:17129]
Step 2 of 2: phosphoribosylformylglycinamidine cyclo-ligase (EC 6.3.3.1). Genes: purM (GTG28_00730, A0A6L8LP04)
  2-formamido-N(1)-(5-O-phospho-beta-D-ribosyl)acetamidine + ATP = 5-amino-1-(5-phospho-beta-D-ribosyl)imidazole + ADP + phosphate + H(+) [RHEA:23032]

Sub-pathway: 5-amino-1-(5-phospho-D-ribosyl)imidazole-4-carboxylate from 5-amino-1-(5-phospho-D-ribosyl)imidazole (N5-CAIR route)
Step 1 of 2: 5-(carboxyamino)imidazole ribonucleotide synthase (EC 6.3.4.18). Genes: purK (GTG28_19255, A0A6L8LZ03)
  5-amino-1-(5-phospho-beta-D-ribosyl)imidazole + hydrogencarbonate + ATP = 5-carboxyamino-1-(5-phospho-D-ribosyl)imidazole + ADP + phosphate + 2 H(+) [RHEA:19317]
Step 2 of 2: 5-(carboxyamino)imidazole ribonucleotide mutase (EC 5.4.99.18). Genes: purE (GTG28_19260, A0A6L8M557)
  5-carboxyamino-1-(5-phospho-D-ribosyl)imidazole + H(+) = 5-amino-1-(5-phospho-D-ribosyl)imidazole-4-carboxylate [RHEA:13193]

Sub-pathway: 5-amino-1-(5-phospho-D-ribosyl)imidazole-4-carboxamide from 5-amino-1-(5-phospho-D-ribosyl)imidazole-4-carboxylate
Step 1 of 2: phosphoribosylaminoimidazolesuccinocarboxamide synthase (EC 6.3.2.6). Genes: purC (GTG28_20060, A0A6L8M1Y1)
  5-amino-1-(5-phospho-D-ribosyl)imidazole-4-carboxylate + L-aspartate + ATP = (2S)-2-[5-amino-1-(5-phospho-beta-D-ribosyl)imidazole-4-carboxamido]succinate + ADP + phosphate + 2 H(+) [RHEA:22628]
Step 2 of 2: adenylosuccinate lyase (EC 4.3.2.2). Genes: purB (GTG28_03235, A0A6L8LQ95)
  N(6)-(1,2-dicarboxyethyl)-AMP = fumarate + AMP [RHEA:16853]
  (2S)-2-[5-amino-1-(5-phospho-beta-D-ribosyl)imidazole-4-carboxamido]succinate = 5-amino-1-(5-phospho-beta-D-ribosyl)imidazole-4-carboxamide + fumarate [RHEA:23920]

Sub-pathway: formate from 10-formyl-5,6,7,8-tetrahydrofolate
Step 1 of 1: formyltetrahydrofolate deformylase (EC 3.5.1.10). Genes: purU (GTG28_11580, A0A6L8LVQ3), purU (GTG28_11810, A0A6L8LZ35)
  (6R)-10-formyltetrahydrofolate + H2O = (6S)-5,6,7,8-tetrahydrofolate + formate + H(+) [RHEA:19833]

Pathway: IMP biosynthesis via de novo pathway (purine metabolism) in Vibrio tetraodonis subsp. pristinus.
